Organism: Thermofilum adornatum 1910b, genome GCF_000446015.1 (Crenarchaeota); 6 of 18 orthologous groups of one pathway present.

- GlpA, Glycerol-3-phosphate dehydrogenase (COG0578; EC 1.1.5.3): N186_RS06630 (WP_020963013.1, 384 aa)
- GldA, Glycerol dehydrogenase (COG0371; EC 1.1.1.6): N186_RS07115 (WP_020963111.1, 349 aa)
- PksG, 3-hydroxy-3-methylglutaryl CoA synthase (COG3425; EC 2.3.3.10): N186_RS05175 (WP_020962720.1, 346 aa)
- ERG12, Mevalonate kinase (COG1577; EC 2.7.1.36): N186_RS05615 (WP_020962805.1, 322 aa)
- LldD, Isopentenyl-diphosphate delta-isomerase (COG1304; EC 5.3.3.2): N186_RS02195 (WP_020962145.1, 364 aa)
- IspA, Geranylgeranyl pyrophosphate synthase (COG0142; EC 2.5.1.10): N186_RS01460 (WP_020961996.1, 292 aa), N186_RS04235 (WP_020962535.1, 338 aa)
Not found in this genome: GpsA (COG0240), DAK1 (COG2376), HMG1 (COG1257), ERG8 (COG3890), MVD1 (COG3407), Idi (COG1443), Dxr (COG0743), IspD (COG1211), IspE (COG1947), IspF (COG0245), IspG (COG0821), IspH (COG0761)

Pathway or system: Isoprenoid biosynthesis.
